EMBL GEMs Flavobacterium psychrophilum JIP02 86: Membrane Lipid Metabolism
Organism: Flavobacterium psychrophilum JIP02 86
42 reactions and 24 genes.
The model file names no subsystems; reactions are grouped by the subsystem or pathway that their identifiers have in BiGG, VMH, KEGG or MetaCyc, so a group may be only a fragment of its pathway.

reaction | equation | compartment | EC | gene rule | PMID
ACACT5r: Acetyl-CoA C-acyltransferase (decanoyl-CoA) (r) | 3-Oxododecanoyl-CoA + Coenzyme A -> Acetyl-CoA + Decanoyl-CoA (n-C10:0CoA) | cytosol | 2.3.1.9 | YP_001296599.1 | -
ACACT1r: Acetyl-CoA C-acetyltransferase | 2 Acetyl-CoA <-> Acetoacetyl-CoA + Coenzyme A | cytosol | 2.3.1.9 | YP_001295689.1 or YP_001296599.1 | -
HACD1: 3-hydroxyacyl-CoA dehydrogenase (acetoacetyl-CoA) | Acetoacetyl-CoA + H+ + Nicotinamide adenine dinucleotide - reduced <-> (S)-3-Hydroxybutanoyl-CoA + Nicotinamide adenine dinucleotide | cytosol | 1.1.1.35 | YP_001295902.1 or YP_001296779.1 | -
ECOAH1: 3-hydroxyacyl-CoA dehydratase (3-hydroxybutanoyl-CoA) | (S)-3-Hydroxybutanoyl-CoA <-> Crotonoyl-CoA + H2O | cytosol | 4.2.1.55 | YP_001294989.1 | -
ACOAD1f: Acyl-CoA dehydrogenase (butanoyl-CoA) | Butanoyl-CoA + Flavin adenine dinucleotide oxidized <-> Crotonoyl-CoA + Flavin adenine dinucleotide reduced | cytosol | 1.3.99.3 | YP_001296796.1 | -
ACACT2r: Acetyl-CoA C-acyltransferase (butanoyl-CoA) (r) | Acetyl-CoA + Butanoyl-CoA <-> 3-Oxohexanoyl-CoA + Coenzyme A | cytosol | 2.3.1.9 | YP_001296599.1 | -
HACD2: 3-hydroxyacyl-CoA dehydrogenase (3-oxohexanoyl-CoA) | 3-Oxohexanoyl-CoA + H+ + Nicotinamide adenine dinucleotide - reduced <-> (S)-3-Hydroxyhexanoyl-CoA + Nicotinamide adenine dinucleotide | cytosol | 1.1.1.35 | YP_001295902.1 or YP_001296597.1 or YP_001296779.1 | -
ECOAH2: 3-hydroxyacyl-CoA dehydratase (3-hydroxyhexanoyl-CoA) | (S)-3-Hydroxyhexanoyl-CoA <-> H2O + Trans-Hex-2-enoyl-CoA | cytosol | 4.2.1.74 | YP_001294989.1 | -
ACOAD2f: Acyl-CoA dehydrogenase (hexanoyl-CoA) | Flavin adenine dinucleotide oxidized + Hexanoyl-CoA (n-C6:0CoA) <-> Flavin adenine dinucleotide reduced + Trans-Hex-2-enoyl-CoA | cytosol | 1.3.99.3 | YP_001296796.1 | -
ACACT3r: Acetyl-CoA C-acyltransferase (hexanoyl-CoA) (r) | Acetyl-CoA + Hexanoyl-CoA (n-C6:0CoA) <-> 3-Oxooctanoyl-CoA + Coenzyme A | cytosol | 2.3.1.9 | YP_001296599.1 | -
HACD3: 3-hydroxyacyl-CoA dehydrogenase (3-oxooctanoyl-CoA) | 3-Oxooctanoyl-CoA + H+ + Nicotinamide adenine dinucleotide - reduced <-> (S)-3-Hydroxyoctanoyl-CoA + Nicotinamide adenine dinucleotide | cytosol | 1.1.1.35 | YP_001295902.1 or YP_001296597.1 or YP_001296779.1 | -
ECOAH3: 3-hydroxyacyl-CoA dehydratase (3-hydroxyoctanoyl-CoA) | (S)-3-Hydroxyoctanoyl-CoA <-> H2O + Trans-Oct-2-enoyl-CoA | cytosol | 4.2.1.74 | YP_001294989.1 | -
ACOAD3f: Acyl-CoA dehydrogenase (octanoyl-CoA) | Flavin adenine dinucleotide oxidized + Octanoyl-CoA (n-C8:0CoA) <-> Flavin adenine dinucleotide reduced + Trans-Oct-2-enoyl-CoA | cytosol | 1.3.99.3 | YP_001296796.1 | -
ACACT4r: Acetyl-CoA C-acyltransferase (octanoyl-CoA) (r) | Acetyl-CoA + Octanoyl-CoA (n-C8:0CoA) <-> 3-Oxodecanoyl-CoA + Coenzyme A | cytosol | 2.3.1.9 | YP_001296599.1 | -
HACD4: 3-hydroxyacyl-CoA dehydrogenase (3-oxodecanoyl-CoA) | 3-Oxodecanoyl-CoA + H+ + Nicotinamide adenine dinucleotide - reduced <-> (S)-3-Hydroxydecanoyl-CoA + Nicotinamide adenine dinucleotide | cytosol | 1.1.1.35 | YP_001295902.1 or YP_001296597.1 or YP_001296779.1 | -
ECOAH4: 3-hydroxyacyl-CoA dehydratase (3-hydroxydecanoyl-CoA) | (S)-3-Hydroxydecanoyl-CoA <-> Trans-Dec-2-enoyl-CoA + H2O | cytosol | 4.2.1.74 | YP_001294989.1 | -
ACOAD4f: Acyl-CoA dehydrogenase (decanoyl-CoA) | Decanoyl-CoA (n-C10:0CoA) + Flavin adenine dinucleotide oxidized <-> Trans-Dec-2-enoyl-CoA + Flavin adenine dinucleotide reduced | cytosol | 1.3.99.3 | YP_001296796.1 | -
ACACT6r: Acetyl-CoA C-acyltransferase (dodecanoyl-CoA) (r) | Acetyl-CoA + Dodecanoyl-CoA (n-C12:0CoA) <-> 3-Oxotetradecanoyl-CoA + Coenzyme A | cytosol | 2.3.1.9 | YP_001296599.1 | -
HACD6: 3-hydroxyacyl-CoA dehydrogenase (3-oxotetradecanoyl-CoA) | 3-Oxotetradecanoyl-CoA + H+ + Nicotinamide adenine dinucleotide - reduced <-> (S)-3-Hydroxytetradecanoyl-CoA + Nicotinamide adenine dinucleotide | cytosol | 1.1.1.35 | YP_001295902.1 or YP_001296597.1 or YP_001296779.1 | -
ECOAH6: 3-hydroxyacyl-CoA dehydratase (3-hydroxytetradecanoyl-CoA) | (S)-3-Hydroxytetradecanoyl-CoA <-> H2O + Trans-Tetradec-2-enoyl-CoA | cytosol | 4.2.1.74 | YP_001294989.1 | -
ACOAD6f: Acyl-CoA dehydrogenase (tetradecanoyl-CoA) | Flavin adenine dinucleotide oxidized + Tetradecanoyl-CoA (n-C14:0CoA) <-> Flavin adenine dinucleotide reduced + Trans-Tetradec-2-enoyl-CoA | cytosol | 1.3.99.3 | YP_001296796.1 | -
CTECOAI6: 3-cis-2-trans-enoyl-CoA isomerase | Tetradecenoyl-CoA (n-C14:1CoA) <-> Trans-Tetradec-2-enoyl-CoA | cytosol | 5.3.3.8 | YP_001294989.1 | -
ACACT7r: Acetyl-CoA C-acyltransferase (tetradecanoyl-CoA) (r) | Acetyl-CoA + Tetradecanoyl-CoA (n-C14:0CoA) <-> 3-Oxohexadecanoyl-CoA + Coenzyme A | cytosol | 2.3.1.9 | YP_001296599.1 | -
HACD7: 3-hydroxyacyl-CoA dehydrogenase (3-oxohexadecanoyl-CoA) | 3-Oxohexadecanoyl-CoA + H+ + Nicotinamide adenine dinucleotide - reduced <-> (S)-3-Hydroxyhexadecanoyl-CoA + Nicotinamide adenine dinucleotide | cytosol | 1.1.1.35 | YP_001295902.1 or YP_001296597.1 or YP_001296779.1 | -
ECOAH7: 3-hydroxyacyl-CoA dehydratase (3-hydroxyhexadecanoyl-CoA) | (S)-3-Hydroxyhexadecanoyl-CoA <-> H2O + Trans-Hexadec-2-enoyl-CoA | cytosol | 4.2.1.74 | YP_001294989.1 | -
ACOAD7f: Acyl-CoA dehydrogenase (hexadecanoyl-CoA) | Flavin adenine dinucleotide oxidized + Palmitoyl-CoA (n-C16:0CoA) <-> Flavin adenine dinucleotide reduced + Trans-Hexadec-2-enoyl-CoA | cytosol | 1.3.99.3 | YP_001296796.1 | -
CTECOAI7: 3-cis-2-trans-enoyl-CoA isomerase | Hexadecenoyl-CoA (n-C16:1CoA) <-> Trans-Hexadec-2-enoyl-CoA | cytosol | 5.3.3.8 | YP_001294989.1 | -
ACACT8r: Acetyl-CoA acyltransferase (hexadecanoyl-CoA), (r) | 3-Oxooctadecanoyl-CoA + Coenzyme A <-> Acetyl-CoA + Palmitoyl-CoA (n-C16:0CoA) | cytosol | - | - | -
ACCOAC: Acetyl-CoA carboxylase | Acetyl-CoA + ATP + Bicarbonate -> ADP + H+ + Malonyl-CoA + Phosphate | cytosol | 6.4.1.2 | YP_001295253.1 and YP_001295534.1 and YP_001297233.1 and YP_001297234.1 | -
MCOATA: Malonyl-CoA-ACP transacylase | Acyl carrier protein + Malonyl-CoA <-> Coenzyme A + Malonyl-[acyl-carrier protein] | cytosol | 2.3.1.86 | YP_001295337.1 | -
KAS14: Beta-ketoacyl-ACP synthase | Acetyl-ACP + H+ + Malonyl-[acyl-carrier protein] -> Acyl carrier protein + Acetoacetyl-ACP + CO2 | cytosol | 2.3.1.86 | YP_001295137.1 or YP_001297122.1 or YP_001297126.1 or YP_001297141.1 or YP_001297183.1 or YP_001297235.1 or (YP_001295137.1 and YP_001296266.1) | -
ACOATA: Acetyl-CoA ACP transacylase | Acyl carrier protein + Acetyl-CoA <-> Acetyl-ACP + Coenzyme A | cytosol | 2.3.1.86 | YP_001295137.1 or YP_001296266.1 or YP_001296383.1 or YP_001297122.1 or YP_001297141.1 or YP_001297183.1 or YP_001297235.1 or (YP_001295136.1 and YP_001296383.1) | -
KAS15: Beta-ketoacyl-ACP synthase (2) | Acetyl-CoA + H+ + Malonyl-[acyl-carrier protein] -> Acetoacetyl-ACP + CO2 + Coenzyme A | cytosol | 2.3.1.180 | YP_001295137.1 or YP_001296383.1 or YP_001297122.1 or YP_001297136.1 or YP_001297235.1 or (YP_001295137.1 and YP_001296266.1) | -
KAS16: 3-hydroxy-myristoyl-ACP synthesis | Dodecanoyl-ACP (n-C12:0ACP) + 2 H+ + Malonyl-[acyl-carrier protein] + Nicotinamide adenine dinucleotide phosphate - reduced -> (R)-3-Hydroxytetradecanoyl-[acyl-carrier protein] + Acyl carrier protein + CO2 + Nicotinamide adenine dinucleotide phosphate | cytosol | - | (YP_001295137.1 and YP_001296275.1) or (YP_001296275.1 and YP_001297141.1) or (YP_001295137.1 and YP_001295872.1 and YP_001296266.1) or (YP_001295137.1 and YP_001296266.1 and YP_001296275.1) | -
MACPD: Malonyl-ACP decarboxylase | H+ + Malonyl-[acyl-carrier protein] -> Acetyl-ACP + CO2 | cytosol | 4.1.1.87 | YP_001295137.1 or YP_001297122.1 or YP_001297141.1 or YP_001297235.1 | -
ACOAD5f: Acyl-CoA dehydrogenase (dodecanoyl-CoA) | Dodecanoyl-CoA (n-C12:0CoA) + Flavin adenine dinucleotide oxidized -> Trans-Dodec-2-enoyl-CoA + Flavin adenine dinucleotide reduced | cytosol | 1.3.99.3 | YP_001296796.1 | -
ECOAH5: 3-hydroxyacyl-CoA dehydratase (3-hydroxydodecanoyl-CoA) | (S)-3-Hydroxydodecanoyl-CoA <-> Trans-Dodec-2-enoyl-CoA + H2O | cytosol | 4.2.1.74 | YP_001294989.1 | -
ACOAD8f: Acyl-CoA dehydrogenase (octadecanoyl-CoA) | Flavin adenine dinucleotide oxidized + Stearoyl-CoA (n-C18:0CoA) <-> Flavin adenine dinucleotide reduced + Trans-Octadec-2-enoyl-CoA | cytosol | - | YP_001296796.1 | -
CTECOAI8: 3-cis-2-trans-enoyl-CoA isomerase | Octadecenoyl-CoA (n-C18:1CoA) <-> Trans-Octadec-2-enoyl-CoA | cytosol | 5.3.3.8 | YP_001294989.1 | -
ECOAH8: 3-hydroxyacyl-CoA dehydratase (3-hydroxyoctadecanoyl-CoA) | (S)-3-Hydroxyoctadecanoyl-CoA <-> H2O + Trans-Octadec-2-enoyl-CoA | cytosol | 4.2.1.134 | YP_001294989.1 | -
HACD5: 3-hydroxyacyl-CoA dehydrogenase (3-oxododecanoyl-CoA) | 3-Oxododecanoyl-CoA + H+ + Nicotinamide adenine dinucleotide - reduced <-> (S)-3-Hydroxydodecanoyl-CoA + Nicotinamide adenine dinucleotide | cytosol | 1.1.1.35 | YP_001295902.1 or YP_001296597.1 or YP_001296779.1 | -
HACD8: 3-hydroxyacyl-CoA dehydrogenase (3-oxooctadecanoyl-CoA), peroxisomal | 3-Oxooctadecanoyl-CoA + H+ + Nicotinamide adenine dinucleotide - reduced <-> (S)-3-Hydroxyoctadecanoyl-CoA + Nicotinamide adenine dinucleotide | cytosol | 1.1.1.35 | YP_001295902.1 or YP_001296779.1 | -

Genes: YP_001295689.1, YP_001296599.1, YP_001295253.1, YP_001295534.1, YP_001297233.1, YP_001297234.1, YP_001296796.1, YP_001295137.1, YP_001296266.1, YP_001296383.1, YP_001297122.1, YP_001297141.1, YP_001297183.1, YP_001297235.1, YP_001295136.1, YP_001294989.1, YP_001295902.1, YP_001296779.1, YP_001296597.1, YP_001297126.1, YP_001297136.1, YP_001296275.1, YP_001295872.1, YP_001295337.1